# Chromatin organisation > nucleosome remodeling > INO80 chromatin remodeling complex > component IES2

Organism: Arabidopsis thaliana
Source: MapMan bin assignment (MapMan store resource 532)

Genes assigned to this bin (3):
- AT3G06660 (PAPA-1-like family protein / zinc finger (HIT type) family protein)
- AT2G47350 (HIT zinc finger and PAPA-1-like domain-containing protein)
- AT1G56460 (HIT zinc finger and PAPA-1-like domain-containing protein)

Identifier: 12.4.3.5
Parent bin: Chromatin organisation > nucleosome remodeling > INO80 chromatin remodeling complex
